Porphyrin metabolism - Echinicola marina
KEGG pathway emai00860
Organism: Echinicola marina (Prokaryotes > Bacteria > Bacteroidota > Echinicola)
Derived from the reference map by orthology, which does not show that the pathway is active here.
Class: Metabolism > Metabolism of cofactors and vitamins

Heme biosynthesis, plants and bacteria, glutamate => heme (module M00121, complete in this genome)
1) L-Glutamate => L-Glutamyl-tRNA(Glu). tRNA(Glu) + L-Glutamate + ATP <=> L-Glutamyl-tRNA(Glu) + Diphosphate + AMP (R05578, EC 6.1.1.17). Catalysed by glutamyl-tRNA synthetase: gltX (KZP23_07195).
2) L-Glutamyl-tRNA(Glu) => (S)-4-Amino-5-oxopentanoate. L-Glutamyl-tRNA(Glu) + NADPH + H+ <=> (S)-4-Amino-5-oxopentanoate + tRNA(Glu) + NADP+ (R04109, EC 1.2.1.70). Catalysed by glutamyl-tRNA reductase: hemA (KZP23_00620).
3) (S)-4-Amino-5-oxopentanoate => 5-Aminolevulinate. 5-Aminolevulinate <=> (S)-4-Amino-5-oxopentanoate (R02272, EC 5.4.3.8). Catalysed by glutamate-1-semialdehyde 2,1-aminomutase: hemL (KZP23_00705).
4) 5-Aminolevulinate => Porphobilinogen. 2 5-Aminolevulinate <=> Porphobilinogen + 2 H2O (R00036, EC 4.2.1.24). Catalysed by porphobilinogen synthase: hemB (KZP23_03235).
5) Porphobilinogen => Hydroxymethylbilane. 4 Porphobilinogen + H2O <=> Hydroxymethylbilane + 4 Ammonia (R00084, EC 2.5.1.61). Catalysed by hydroxymethylbilane synthase: hemC (KZP23_08750).
6) Hydroxymethylbilane => Uroporphyrinogen III. Hydroxymethylbilane <=> Uroporphyrinogen III + H2O (R03165, EC 4.2.1.75). Catalysed by uroporphyrinogen-III synthase: KZP23_03465.
7) Uroporphyrinogen III => Coproporphyrinogen III. Uroporphyrinogen III <=> Coproporphyrinogen III + 4 CO2 (R03197, EC 4.1.1.37). Catalysed by uroporphyrinogen decarboxylase: hemE (KZP23_08850).
8) Coproporphyrinogen III => Protoporphyrinogen IX. Coproporphyrinogen III + Oxygen <=> Protoporphyrinogen IX + 2 CO2 + 2 H2O (R03220, EC 1.3.3.3). Catalysed by coproporphyrinogen III oxidase: hemF (KZP23_19390). Alternatively: Coproporphyrinogen III + 2 S-Adenosyl-L-methionine <=> Protoporphyrinogen IX + 2 CO2 + 2 L-Methionine + 2 5'-Deoxyadenosine (R06895, EC 1.3.98.3). Catalysed by oxygen-independent coproporphyrinogen III oxidase: hemN (KZP23_13705).
9) Protoporphyrinogen IX => Protoporphyrin. Protoporphyrinogen IX + 3 Acceptor <=> Protoporphyrin + 3 Reduced acceptor (R12605, EC 1.3.99.-). Catalysed by protoporphyrinogen IX oxidase: KZP23_00025.
10) Protoporphyrin => Heme. Protoporphyrin + Fe2+ <=> Heme + 2 H+ (R00310, EC 4.98.1.1). Catalysed by protoporphyrin/coproporphyrin ferrochelatase: hemH (KZP23_03560).

Cobalamin biosynthesis, cobyrinate a,c-diamide => cobalamin (module M00122, partly present)
1) Cob(II)yrinate a,c diamide => Adenosyl cobyrinate a,c diamide. 2 ATP + 2 Cob(II)yrinate a,c diamide + [Reduced NADPH---hemoprotein reductase] <=> 2 Triphosphate + 2 Adenosyl cobyrinate a,c diamide + [Oxidized NADPH---hemoprotein reductase] (R12184, EC 2.5.1.17). Catalysed by cob(I)alamin adenosyltransferase: KZP23_11025.
2) Adenosyl cobyrinate a,c diamide => Adenosyl cobyrinate hexaamide. Reaction R05225. No gene is listed for this step.
3) Adenosyl cobyrinate hexaamide => Adenosyl cobinamide. Reaction R07302. No gene is listed for this step.
4) Adenosyl cobinamide => Adenosyl cobinamide phosphate. Adenosyl cobinamide + ATP <=> Adenosyl cobinamide phosphate + ADP (R05221, EC 2.7.1.156). Catalysed by adenosylcobinamide kinase / adenosylcobinamide-phosphate guanylyltransferase: KZP23_19515. Alternatively: Adenosyl cobinamide + GTP <=> Adenosyl cobinamide phosphate + GDP (R06558, EC 2.7.1.156). Catalysed by adenosylcobinamide kinase / adenosylcobinamide-phosphate guanylyltransferase: KZP23_19515.
5) Adenosyl cobinamide phosphate => Adenosine-GDP-cobinamide. Adenosyl cobinamide phosphate + GTP <=> Adenosine-GDP-cobinamide + Diphosphate (R05222, EC 2.7.7.62). Catalysed by adenosylcobinamide kinase / adenosylcobinamide-phosphate guanylyltransferase: KZP23_19515.
6) New starting compound: Dimethylbenzimidazole => N1-(5-Phospho-alpha-D-ribosyl)-5,6-dimethylbenzimidazole. Nicotinate D-ribonucleotide + Dimethylbenzimidazole <=> Nicotinate + N1-(5-Phospho-alpha-D-ribosyl)-5,6-dimethylbenzimidazole + H+ (R04148, EC 2.4.2.21). Catalysed by nicotinate-nucleotide--dimethylbenzimidazole phosphoribosyltransferase: cobT (KZP23_19525).
7) N1-(5-Phospho-alpha-D-ribosyl)-5,6-dimethylbenzimidazole => alpha-Ribazole. N1-(5-Phospho-alpha-D-ribosyl)-5,6-dimethylbenzimidazole + H2O <=> alpha-Ribazole + Orthophosphate (R04594, EC 3.1.3.73). Catalysed by alpha-ribazole phosphatase: cobC (KZP23_19535).
8) Adenosine-GDP-cobinamide + alpha-Ribazole => Cobamide coenzyme. Cobamide coenzyme + GMP <=> Adenosine-GDP-cobinamide + alpha-Ribazole (R05223, EC 2.7.8.26). Catalysed by adenosylcobinamide-GDP ribazoletransferase: KZP23_19530.

Siroheme biosynthesis, glutamyl-tRNA => siroheme (module M00846, partly present)
1) L-Glutamyl-tRNA(Glu) => (S)-4-Amino-5-oxopentanoate. Reaction R04109 (hemA), as in step 2 of module M00121.
2) (S)-4-Amino-5-oxopentanoate => 5-Aminolevulinate. Reaction R02272 (hemL), as in step 3 of module M00121.
3) 5-Aminolevulinate => Porphobilinogen. Reaction R00036 (hemB), as in step 4 of module M00121.
4) Porphobilinogen => Hydroxymethylbilane. Reaction R00084 (hemC), as in step 5 of module M00121.
5) Hydroxymethylbilane => Uroporphyrinogen III. Reaction R03165 (KZP23_03465), as in step 6 of module M00121.
6) Uroporphyrinogen III => Precorrin 2. 2 S-Adenosyl-L-methionine + Uroporphyrinogen III <=> 2 S-Adenosyl-L-homocysteine + Precorrin 2 (R03194, EC 2.1.1.107). Catalysed by uroporphyrin-III C-methyltransferase: cobA (KZP23_06915), cobA (KZP23_09740).
7) Precorrin 2 => Sirohydrochlorin. Precorrin 2 + NAD+ <=> Sirohydrochlorin + NADH + H+ (R03947, EC 1.3.1.76). Catalysed by precorrin-2 dehydrogenase: KZP23_06920.
8) Sirohydrochlorin => Siroheme. Reaction R02864. No gene is listed for this step.

Further reactions
Coproporphyrin III => Fe-coproporphyrin III. Fe-coproporphyrin III + 2 H+ <=> Coproporphyrin III + Fe2+ (R11329, EC 4.99.1.9). Catalysed by protoporphyrin/coproporphyrin ferrochelatase: hemH.
Cob(I)yrinate a,c diamide => Adenosyl cobyrinate a,c diamide. Cob(I)yrinate a,c diamide + ATP <=> Adenosyl cobyrinate a,c diamide + Triphosphate (R05220, EC 2.5.1.17). Catalysed by cob(I)alamin adenosyltransferase: KZP23_11025.
Uroporphyrinogen I => Coproporphyrinogen I. Uroporphyrinogen I <=> Coproporphyrinogen I + 4 CO2 (R04972, EC 4.1.1.37). Catalysed by uroporphyrinogen decarboxylase: hemE.
Protoporphyrin => Magnesium protoporphyrin. ATP + Protoporphyrin + Magnesium cation + H2O <=> ADP + Orthophosphate + Magnesium protoporphyrin + 2 H+ (R03877, EC 6.6.1.1). Catalysed by magnesium chelatase subunit I: KZP23_07905.
Heme => Heme O. Heme + H2O + trans,trans-Farnesyl diphosphate <=> Heme O + Diphosphate (R07411, EC 2.5.1.141). Catalysed by heme o synthase: cyoE (KZP23_10480).
Cob(I)alamin => Cobamide coenzyme. ATP + Cob(I)alamin <=> Triphosphate + Cobamide coenzyme (R01492, EC 2.5.1.17). Catalysed by cob(I)alamin adenosyltransferase: KZP23_11025.
Cobinamide => Adenosyl cobinamide. ATP + Cobinamide <=> Triphosphate + Adenosyl cobinamide (R07268, EC 2.5.1.17). Catalysed by cob(I)alamin adenosyltransferase: KZP23_11025.

Modules complete in this genome
Heme biosynthesis, plants and bacteria, glutamate => heme (M00121)
